L-leucine biosynthesis in Streptomyces subrutilus

Class: Amino-acid biosynthesis. Proteins placed by automatic annotation (unreviewed entries).

Sub-pathway: L-leucine from 3-methyl-2-oxobutanoate
Step 1 of 4: 2-isopropylmalate synthase (EC 2.3.3.13). Genes: leuA (CP968_22455, A0A5P2UN33)
  3-methyl-2-oxobutanoate + acetyl-CoA + H2O = (2S)-2-isopropylmalate + CoA + H(+) [RHEA:21524]
Step 2 of 4: 3-isopropylmalate dehydratase (EC 4.2.1.33). Genes: leuC (BGK67_23460, A0A1E5PWH3), leuD (BGK67_23465, A0A1E5PWQ4), leuC (CP968_09975, A0A5P2UHX3), leuD (CP968_09970, A0A5P2UJH9)
  (2R,3S)-3-isopropylmalate = (2S)-2-isopropylmalate [RHEA:32287]
Step 3 of 4: 3-isopropylmalate dehydrogenase (EC 1.1.1.85). Genes: leuB (BGK67_23310, A0A1E5PWF2), leuB (CP968_10125, A0A5P2UTZ7)
  (2R,3S)-3-isopropylmalate + NAD(+) = 4-methyl-2-oxopentanoate + CO2 + NADH [RHEA:32271]
Step 4 of 4: branched-chain-amino-acid transaminase (EC 2.6.1.42). Genes: BGK67_23315 (A0A1E5PWC3)
  L-valine + 2-oxoglutarate = 3-methyl-2-oxobutanoate + L-glutamate [RHEA:24813]
  L-leucine + 2-oxoglutarate = 4-methyl-2-oxopentanoate + L-glutamate [RHEA:18321]
  L-isoleucine + 2-oxoglutarate = (S)-3-methyl-2-oxopentanoate + L-glutamate [RHEA:24801]
Step 4 of 4: branched-chain-amino-acid transaminase (EC 2.6.1.42). Genes: CP968_10120 (A0A5P2UM34)
  L-valine + 2-oxoglutarate = 3-methyl-2-oxobutanoate + L-glutamate [RHEA:24813]
  L-isoleucine + 2-oxoglutarate = (S)-3-methyl-2-oxopentanoate + L-glutamate [RHEA:24801]
  L-leucine + 2-oxoglutarate = 4-methyl-2-oxopentanoate + L-glutamate [RHEA:18321]
